Organism: Homo sapiens

Predicted complexes listed under this subunit:
- [this subunit], ACSL6 [hu.MAP3]
- [this subunit], SPATC1L [hu.MAP]
- [this subunit], HYAL1, ACSL6 [hu.MAP3]
- [this subunit], TRIM65, TANGO6 [hu.MAP3]

Subunit: ASPDH